Organism: Daphnia galeata. Proteins placed by automatic annotation (unreviewed entries).

Sub-pathway: L-methionine from L-homocysteine (MetH route)
Step 1 of 1: methionine synthase (EC 2.1.1.13). Genes: DGAL_LOCUS13327 (A0A8J2S3N7)
  (6S)-5-methyl-5,6,7,8-tetrahydrofolate + L-homocysteine = (6S)-5,6,7,8-tetrahydrofolate + L-methionine [RHEA:11172]

Pathway: L-methionine biosynthesis via de novo pathway (amino-acid biosynthesis) in Daphnia galeata.
